Organism: Megasphaera paucivorans. Proteins placed by automatic annotation (unreviewed entries).

Sub-pathway: FAD from FMN
Step 1 of 1: FAD synthase (EC 2.7.7.2); riboflavin kinase (EC 2.7.1.26). Genes: SAMN05660299_00096 (A0A1G9Q583)
  FMN + ATP + H(+) = FAD + diphosphate [RHEA:17237]
  riboflavin + ATP = FMN + ADP + H(+) [RHEA:14357]

Pathway: FAD biosynthesis (cofactor biosynthesis) in Megasphaera paucivorans.
